Organism: Bremerella cremea. Proteins placed by automatic annotation (unreviewed entries).

Sub-pathway: 7,8-dihydrofolate from 2-amino-4-hydroxy-6-hydroxymethyl-7,8-dihydropteridine diphosphate and 4-aminobenzoate
Step 1 of 2: dihydropteroate synthase (EC 2.5.1.15). Genes: folP (DTL42_10065, A0A368KSC7)
  (7,8-dihydropterin-6-yl)methyl diphosphate + 4-aminobenzoate = 7,8-dihydropteroate + diphosphate [RHEA:19949]

Sub-pathway: 5,6,7,8-tetrahydrofolate from 7,8-dihydrofolate
Step 1 of 1: dihydrofolate reductase (EC 1.5.1.3). Genes: DTL42_25810 (A0A368KJN3)
  (6S)-5,6,7,8-tetrahydrofolate + NADP(+) = 7,8-dihydrofolate + NADPH + H(+) [RHEA:15009]

Not placed at a step:
Other members. Genes: folK (DTL42_00125, A0A368KXV1)

Pathway: tetrahydrofolate biosynthesis (cofactor biosynthesis) in Bremerella cremea.
